Pathways in cancer - Phocoena sinus (vaquita) (part 2 of 2)
KEGG pathway psiu05200
Organism: Phocoena sinus (vaquita) (Eukaryotes > Animals > Mammals > Artiodactyla)
Projected from a reference pathway through KEGG orthologs, so not all of it need apply to this organism.

[Genes]
* PLCB2 (116749106): 1-phosphatidylinositol 4,5-bisphosphate phosphodiesterase beta-2 isoform X1 [K05858; EC 3.1.4.11]
* PLCB1 (116740640): LOW QUALITY PROTEIN: 1-phosphatidylinositol 4,5-bisphosphate phosphodiesterase beta-1 [K05858; EC 3.1.4.11]
* PLCB4 (116740954): 1-phosphatidylinositol 4,5-bisphosphate phosphodiesterase beta-4 [K05858; EC 3.1.4.11]
* PLCB3 (116758215): 1-phosphatidylinositol 4,5-bisphosphate phosphodiesterase beta-3 [K05858; EC 3.1.4.11]
* PRKCA (116745476): protein kinase C alpha type [K02677; EC 2.7.11.13]
* PRKCB (116739537): protein kinase C beta type isoform X1 [K19662; EC 2.7.11.13]
* PRKCG (116743766): protein kinase C gamma type [K19663; EC 2.7.11.13]
* IL2 (116754231): interleukin-2 [K05429]
* 116751037: interleukin-3-like [K04736]
* IL4 (116751393): interleukin-4 [K05430]
* IL5 (116751662): interleukin-5 [K05428]
* IL6 (116759822): interleukin-6 isoform X1 [K05405]
* IL7 (116742373): interleukin-7 isoform X1 [K05431]
* IL12A (116753024): interleukin-12 subunit alpha isoform X1 [K05406]
* IL12B (116751765): interleukin-12 subunit beta [K05425]
* IL13 (116751685): interleukin-13 [K05435]
* IL15 (116754772): interleukin-15 isoform X1 [K05433]
* IL23A (116760221): interleukin-23 subunit alpha [K05426]
* EPO (116740523): erythropoietin [K05437]
* 116755247: interferon alpha-1-like [K05414]
* 116755466: interferon alpha-1-like [K05414]
* 116755467: interferon alpha-1-like [K05414]
* 116756115: interferon alpha-1-like [K05414]
* IFNG (116760539): interferon gamma [K04687]
* IL2RA (116748786): interleukin-2 receptor subunit alpha [K05068]
* IL2RB (116760998): interleukin-2 receptor subunit beta isoform X1 [K05069]
* IL2RG (116747462): cytokine receptor common subunit gamma isoform X1 [K05070]
* IL3RA (116746994): interleukin-3 receptor subunit alpha isoform X1 [K04737]
* IL4R (116740907): interleukin-4 receptor subunit alpha isoform X1 [K05071]
* CSF2RB (116760186): cytokine receptor common subunit beta isoform X1 [K04738]
* IL5RA (116761781): interleukin-5 receptor subunit alpha [K05067]
* IL6R (116748787): interleukin-6 receptor subunit alpha [K05055]
* IL6ST (116751175): interleukin-6 receptor subunit beta isoform X1 [K05060]
* IL7R (116751594): interleukin-7 receptor subunit alpha isoform X1 [K05072]
* IL12RB1 (116751673): interleukin-12 receptor subunit beta-1 isoform X1 [K05063]
* IL12RB2 (116764238): interleukin-12 receptor subunit beta-2 isoform X1 [K05064]
* IL13RA1 (116747578): interleukin-13 receptor subunit alpha-1 [K05076]
* IL15RA (116748785): interleukin-15 receptor subunit alpha isoform X1 [K05074]
* IL23R (116758432): interleukin-23 receptor [K05065]
* EPOR (116751362): erythropoietin receptor isoform X1 [K05079]
* IFNAR1 (116752564): interferon alpha/beta receptor 1 [K05130]
* 116752781: interferon alpha/beta receptor 2-like isoform X1 [K05131]
* IFNGR1 (116763420): interferon gamma receptor 1 isoform X1 [K05132]
* IFNGR2 (116752565): interferon gamma receptor 2 isoform X1 [K05133]
* EML4 (116763935): echinoderm microtubule-associated protein-like 4 isoform X1 [K15420]
* ALK (116764566): ALK tyrosine kinase receptor [K05119; EC 2.7.10.1]
* RASGRP1 (116749524): RAS guanyl-releasing protein 1 isoform X1 [K04350]
* RASGRP2 (116757885): RAS guanyl-releasing protein 2 isoform X1 [K12361]
* RASGRP3 (116764722): ras guanyl-releasing protein 3 isoform X1 [K12362]
* RASGRP4 (116743443): RAS guanyl-releasing protein 4 isoform X1 [K12363]
* JAK1 (116756336): tyrosine-protein kinase JAK1 isoform X1 [K11217; EC 2.7.10.2]
* JAK2 (116755422): tyrosine-protein kinase JAK2 isoform X1 [K04447; EC 2.7.10.2]
* JAK3 (116751653): tyrosine-protein kinase JAK3 [K11218; EC 2.7.10.2]
* STAT3 (116745657): signal transducer and activator of transcription 3 isoform X1 [K04692]
* STAT1 (116757187): signal transducer and activator of transcription 1-alpha/beta isoform X1 [K11220]
* STAT2 (116760219): signal transducer and activator of transcription 2 isoform X1 [K11221]
* STAT4 (116757074): signal transducer and activator of transcription 4 [K11222]
* STAT6 (116760337): signal transducer and activator of transcription 6 isoform X1 [K11225]
* VEGFA (116762165): vascular endothelial growth factor A [K05448]
* VEGFB (116758090): vascular endothelial growth factor B isoform X1 [K16858]
* PGF (116749646): placenta growth factor isoform X1 [K16859]
* VEGFC (116746676): vascular endothelial growth factor C [K05449]
* VEGFD (116747916): vascular endothelial growth factor D [K05449]
* TGFA (116764662): protransforming growth factor alpha isoform X1 [K08774]
* EGF (116754608): pro-epidermal growth factor isoform X1 [K04357]
* EGFR (116759758): epidermal growth factor receptor isoform X1 [K04361; EC 2.7.10.1]
* ERBB2 (116745518): receptor tyrosine-protein kinase erbB-2 [K05083; EC 2.7.10.1]
* PDGFA (116740378): platelet-derived growth factor subunit A isoform X1 [K04359]
* PDGFB (116761017): platelet-derived growth factor subunit B isoform X1 [K17386]
* PDGFRA (116754045): platelet-derived growth factor receptor alpha isoform X1 [K04363; EC 2.7.10.1]
* PDGFRB (116751332): platelet-derived growth factor receptor beta isoform X1 [K05089; EC 2.7.10.1]
* IGF1 (116760902): LOW QUALITY PROTEIN: insulin-like growth factor I [K05459]
* IGF2 (116758167): LOW QUALITY PROTEIN: insulin-like growth factor II [K13769]
* IGF1R (116748753): insulin-like growth factor 1 receptor isoform X1 [K05087; EC 2.7.10.1]
* KITLG (116760722): kit ligand isoform X1 [K05461]
* KIT (116754507): mast/stem cell growth factor receptor Kit isoform X1 [K05091; EC 2.7.10.1]
* FLT3LG (116743695): fms-related tyrosine kinase 3 ligand isoform X1 [K05454]
* FLT3 (116743304): LOW QUALITY PROTEIN: receptor-type tyrosine-protein kinase FLT3 [K05092; EC 2.7.10.1]
* HGF (116759711): hepatocyte growth factor isoform X1 [K05460]
* MET (116759279): hepatocyte growth factor receptor isoform X1 [K05099; EC 2.7.10.1]
* FGF1 (116751451): fibroblast growth factor 1 isoform X1 [K18496]
* FGF2 (116753904): LOW QUALITY PROTEIN: fibroblast growth factor 2 [K18497]
* 116758288: fibroblast growth factor 2 [K18497]
* FGF20 (116746806): fibroblast growth factor 20 [K04358]
* FGF5 (116754298): fibroblast growth factor 5 [K04358]
* FGF6 (116760979): fibroblast growth factor 6 [K04358]
* FGF16 (116747847): fibroblast growth factor 16 [K04358]
* FGF17 (116755801): fibroblast growth factor 17 isoform X1 [K04358]
* FGF7 (116749192): fibroblast growth factor 7 [K04358]
* FGF18 (116750440): fibroblast growth factor 18 isoform X1 [K04358]
* FGF22 (116750545): LOW QUALITY PROTEIN: fibroblast growth factor 22 [K04358]
* FGF4 (116757391): fibroblast growth factor 4 [K04358]
* FGF3 (116757392): fibroblast growth factor 3 [K04358]
* FGF8 (116741677): fibroblast growth factor 8 isoform X1 [K04358]
* FGF10 (116751461): fibroblast growth factor 10 [K04358]
* FGF19 (116758422): fibroblast growth factor 19 [K22603]
* FGF21 (116744336): fibroblast growth factor 21 [K22429]
* FGF23 (116761246): fibroblast growth factor 23 [K22428]
* FGFR1 (116746732): LOW QUALITY PROTEIN: fibroblast growth factor receptor 1 [K04362; EC 2.7.10.1]
* FGFR2 (116741579): fibroblast growth factor receptor 2 isoform X1 [K05093; EC 2.7.10.1]
* FGFR3 (116754486): fibroblast growth factor receptor 3 isoform X1 [K05094; EC 2.7.10.1]
* FGFR4 (116751966): fibroblast growth factor receptor 4 isoform X1 [K05095; EC 2.7.10.1]
* GRB2 (116746378): growth factor receptor-bound protein 2 [K04364]
* SOS2 (116747062): son of sevenless homolog 2 [K03099]
* SOS1 (116764289): son of sevenless homolog 1 isoform X1 [K03099]
* HRAS (116757893): GTPase HRas isoform X1 [K02833]
* 116751649: uncharacterized protein LOC116751649 [K02833]
* KRAS (116760326): GTPase KRas isoform X1 [K07827]
* NRAS (116739088): GTPase NRas [K07828]
* ARAF (116747370): serine/threonine-protein kinase A-Raf isoform X1 [K08845; EC 2.7.11.1]
* BRAF (116759212): serine/threonine-protein kinase B-raf isoform X1 [K04365; EC 2.7.11.1]
* RAF1 (116761625): RAF proto-oncogene serine/threonine-protein kinase isoform X1 [K04366; EC 2.7.11.1]
* MAP2K1 (116747589): LOW QUALITY PROTEIN: dual specificity mitogen-activated protein kinase kinase 1 [K04368; EC 2.7.12.2]
* MAP2K2 (116751189): dual specificity mitogen-activated protein kinase kinase 2 [K04369; EC 2.7.12.2]
* MAPK1 (116738910): mitogen-activated protein kinase 1 [K04371; EC 2.7.11.24]
* MAPK3 (116740620): mitogen-activated protein kinase 3 isoform X1 [K04371; EC 2.7.11.24]
* JUN (116761115): transcription factor AP-1 [K04448]
* FOS (116749519): proto-oncogene c-Fos [K04379]
* ETS1 (116757412): protein C-ets-1 isoform X1 [K02678]
* MMP1 (116758693): interstitial collagenase [K01388; EC 3.4.24.7]
* MMP2 (116743436): 72 kDa type IV collagenase [K01398; EC 3.4.24.24]
* MMP9 (116740660): matrix metalloproteinase-9 [K01403; EC 3.4.24.35]
* CXCL8 (116754649): interleukin-8 [K10030]
* CDK4 (116760381): cyclin-dependent kinase 4 isoform X1 [K02089; EC 2.7.11.22]
* RPS6KA5 (116748377): ribosomal protein S6 kinase alpha-5 isoform X1 [K04445; EC 2.7.11.1]
* RET (116742042): proto-oncogene tyrosine-protein kinase receptor Ret isoform X1 [K05126; EC 2.7.10.1]
* CCDC6 (116741762): coiled-coil domain-containing protein 6 [K09288]
* NCOA4 (116741860): nuclear receptor coactivator 4 isoform X1 [K09289]
* NTRK1 (116756746): high affinity nerve growth factor receptor isoform X1 [K03176; EC 2.7.10.1]
* 116753490: tropomyosin alpha-3 chain-like [K09290]
* TPM3 (116739990): tropomyosin alpha-3 chain isoform X1 [K09290]
* TPR (116754438): nucleoprotein TPR isoform X1 [K09291]
* TFG (116753000): protein TFG isoform X1 [K09292]
* RASSF1 (116762337): ras association domain-containing protein 1 isoform X1 [K09850]
* RASSF5 (116749631): ras association domain-containing protein 5 isoform X1 [K08015]
* STK4 (116740668): serine/threonine-protein kinase 4 isoform X1 [K04411]
* DAPK1 (116755996): death-associated protein kinase 1 isoform X1 [K08803; EC 2.7.11.1]
* DAPK2 (116749314): death-associated protein kinase 2 isoform X1 [K08803; EC 2.7.11.1]
* DAPK3 (116750882): death-associated protein kinase 3 isoform X1 [K08803; EC 2.7.11.1]
* PLCG1 (116740089): 1-phosphatidylinositol 4,5-bisphosphate phosphodiesterase gamma-1 isoform X1 [K01116; EC 3.1.4.11]
* PLCG2 (116744707): LOW QUALITY PROTEIN: 1-phosphatidylinositol 4,5-bisphosphate phosphodiesterase gamma-2 [K05859; EC 3.1.4.11]
* ELK1 (116747944): ETS domain-containing protein Elk-1 [K04375]
* CALM3 (116744236): calmodulin-3 [K02183]
* CALML4 (116748386): LOW QUALITY PROTEIN: calmodulin-like protein 4 [K02183]
* CALM1 (116748713): calmodulin-1 isoform X1 [K02183]
* 116762110: calmodulin-1-like [K02183]
* 116749119: calmodulin-like [K02183]
* 116749952: calmodulin-like protein 3 [K02183]
* CALM2 (116764310): calmodulin-2 [K02183]
* CAMK2B (116759635): calcium/calmodulin-dependent protein kinase type II subunit beta [K04515; EC 2.7.11.17]
* CAMK2D (116754119): calcium/calmodulin-dependent protein kinase type II subunit delta isoform X1 [K04515; EC 2.7.11.17]
* CAMK2G (116741278): calcium/calmodulin-dependent protein kinase type II subunit gamma isoform X1 [K04515; EC 2.7.11.17]
* CAMK2A (116751381): calcium/calmodulin-dependent protein kinase type II subunit alpha isoform X1 [K04515; EC 2.7.11.17]
* RALGDS (116755498): ral guanine nucleotide dissociation stimulator isoform X1 [K08732]
* RALA (116759480): ras-related protein Ral-A [K07834]
* RALB (116756440): ras-related protein Ral-B isoform X1 [K07835]
* RALBP1 (116739231): ralA-binding protein 1 isoform X1 [K08773]
* CDC42 (116752435): cell division control protein 42 homolog [K04393]
* 116761737: LOW QUALITY PROTEIN: ras-related C3 botulinum toxin substrate 1-like [K04392]
* RAC1 (116739565): ras-related C3 botulinum toxin substrate 1 [K04392]
* RAC2 (116760236): ras-related C3 botulinum toxin substrate 2 isoform X1 [K07860]
* RAC3 (116745822): ras-related C3 botulinum toxin substrate 3 isoform X1 [K07861]
* PLD2 (116746315): phospholipase D2 isoform X1 [K01115; EC 3.1.4.4]
* PLD1 (116753650): phospholipase D1 isoform X1 [K01115; EC 3.1.4.4]
* MAPK10 (116754735): mitogen-activated protein kinase 10 isoform X1 [K04440; EC 2.7.11.24]
* MAPK8 (116741257): mitogen-activated protein kinase 8 isoform X1 [K04440; EC 2.7.11.24]
* MAPK9 (116751302): mitogen-activated protein kinase 9 isoform X1 [K04440; EC 2.7.11.24]
* PAX8 (116763966): paired box protein Pax-8 isoform X1 [K09293]
* PPARG (116762744): peroxisome proliferator-activated receptor gamma isoform X1 [K08530]
* RXRA (116755213): retinoic acid receptor RXR-alpha isoform X1 [K08524]
* RXRB (116761744): retinoic acid receptor RXR-beta isoform X1 [K08525]
* RXRG (116757744): retinoic acid receptor RXR-gamma isoform X1 [K08526]
* RARB (116752765): retinoic acid receptor beta isoform X1 [K08528]
* ESR1 (116763684): estrogen receptor [K08550]
* ESR2 (116748380): estrogen receptor beta isoform X1 [K08551]
* NCOA1 (116764262): LOW QUALITY PROTEIN: nuclear receptor coactivator 1 [K09101; EC 2.3.1.48]
* NCOA3 (116739826): nuclear receptor coactivator 3 isoform X1 [K11256; EC 2.3.1.48]
* SP1 (116760263): transcription factor Sp1 [K04684]
* PPARD (116762004): peroxisome proliferator-activated receptor delta [K04504]
* JUP (116745642): junction plakoglobin [K10056]
* ZBTB16 (116758564): zinc finger and BTB domain-containing protein 16 [K10055]
* RARA (116744993): retinoic acid receptor alpha isoform X1 [K08527]
* CCNA2 (116754141): cyclin-A2 [K06627]
* CCNA1 (116743134): cyclin-A1 [K06627]
* PML (116748348): protein PML isoform X1 [K10054; EC 2.3.2.-]
* RUNX1 (116752916): runt-related transcription factor 1 isoform X1 [K08367]
* RUNX1T1 (116742599): protein CBFA2T1 isoform X1 [K10053]
* SPI1 (116757629): transcription factor PU.1 isoform X1 [K09438]
* CEBPA (116744672): CCAAT/enhancer-binding protein alpha [K09055]
* CSF2RA (116746993): granulocyte-macrophage colony-stimulating factor receptor subunit alpha isoform X1 [K05066]
* CSF3R (116744796): granulocyte colony-stimulating factor receptor isoform X1 [K05061]
* CSF1R (116752024): macrophage colony-stimulating factor 1 receptor [K05090; EC 2.7.10.1]
* CDKN2A (116756160): cyclin-dependent kinase inhibitor 2A isoform X1 [K06621]
* E2F1 (116740076): transcription factor E2F1 [K17454]
* E2F2 (116748863): transcription factor E2F2 isoform X1 [K09389]
* E2F3 (116762281): transcription factor E2F3 isoform X1 [K06620]
* MAX (116749058): protein max isoform X1 [K04453]
* ZBTB17 (116763264): zinc finger and BTB domain-containing protein 17 isoform X1 [K10500]
* CDKN2B (116755636): cyclin-dependent kinase 4 inhibitor B [K04685]
* CDK6 (116759522): cyclin-dependent kinase 6 [K02091; EC 2.7.11.22]
* CCND2 (116760293): G1/S-specific cyclin-D2 isoform X1 [K10151]
* CCND3 (116762780): G1/S-specific cyclin-D3 isoform X1 [K10152]
* CKS2 (116755083): cyclin-dependent kinases regulatory subunit 2 [K02219]
* CKS1B (116740585): cyclin-dependent kinases regulatory subunit 1 [K02219]
* 116762631: S-phase kinase-associated protein 1-like [K03094]
* SKP1 (116752165): S-phase kinase-associated protein 1 [K03094]
* CUL1 (116759055): cullin-1 isoform X1 [K03347]
* 116759317: cullin 1 [K03347]
* RBX1 (116760644): E3 ubiquitin-protein ligase RBX1 isoform X1 [K03868; EC 2.3.2.32]
* 116749210: E3 ubiquitin-protein ligase RBX1-like [K03868; EC 2.3.2.32]
* SKP2 (116752049): S-phase kinase-associated protein 2 isoform X1 [K03875]
* CDK2 (116760157): cyclin-dependent kinase 2 isoform X1 [K02206; EC 2.7.11.22]
* CCNE1 (116744703): G1/S-specific cyclin-E1 [K06626]
* CCNE2 (116742324): G1/S-specific cyclin-E2 isoform X1 [K06626]
* RB1 (116743055): retinoblastoma-associated protein [K06618]
* GADD45G (116756129): growth arrest and DNA damage-inducible protein GADD45 gamma [K04402]
* GADD45A (116740948): growth arrest and DNA damage-inducible protein GADD45 alpha isoform X1 [K04402]
* GADD45B (116752262): growth arrest and DNA damage-inducible protein GADD45 beta [K04402]
* BAX (116744670): apoptosis regulator BAX isoform X1 [K02159]
* BAK1 (116762061): bcl-2 homologous antagonist/killer isoform X1 [K14021]
* DDB2 (116757742): DNA damage-binding protein 2 isoform X1 [K10140]
* POLK (116750717): DNA polymerase kappa [K03511; EC 2.7.7.7]
* TERT (116752239): telomerase reverse transcriptase isoform X1 [K11126; EC 2.7.7.49]
* MITF (116762354): microphthalmia-associated transcription factor isoform X1 [K09455]
* TGFB1 (116743550): transforming growth factor beta-1 proprotein isoform X1 [K13375]
* TGFB2 (116747679): transforming growth factor beta-2 proprotein isoform X1 [K13376]
* TGFB3 (116749145): transforming growth factor beta-3 proprotein [K13377]
* TGFBR1 (116755848): TGF-beta receptor type-1 isoform X1 [K04674; EC 2.7.11.30]
* TGFBR2 (116761798): TGF-beta receptor type-2 [K04388; EC 2.7.11.30]
* SMAD2 (116738762): mothers against decapentaplegic homolog 2 [K04500]
* SMAD3 (116749508): mothers against decapentaplegic homolog 3 isoform X1 [K23605]
* SMAD4 (116764896): mothers against decapentaplegic homolog 4 [K04501]
* MECOM (116752976): histone-lysine N-methyltransferase MECOM isoform X1 [K04462; EC 2.1.1.367]
* CTBP1 (116754335): C-terminal-binding protein 1 isoform X1 [K04496; EC 1.1.1.428]
* CTBP2 (116741193): C-terminal-binding protein 2 isoform X1 [K04496; EC 1.1.1.428]
* 116743298: C-terminal-binding protein 2-like isoform X1 [K04496; EC 1.1.1.428]
* HDAC1 (116760913): histone deacetylase 1 isoform X1 [K06067; EC 3.5.1.98]
* HDAC2 (116763598): histone deacetylase 2 isoform X1 [K06067; EC 3.5.1.98]
* 116751354: LOW QUALITY PROTEIN: histone deacetylase 2-like [K06067; EC 3.5.1.98]
* MLH1 (116761817): DNA mismatch repair protein Mlh1 isoform X1 [K08734]
* MSH2 (116764668): DNA mismatch repair protein Msh2 [K08735]
* MSH3 (116752046): DNA mismatch repair protein Msh3 isoform X1 [K08736]
* MSH6 (116764629): DNA mismatch repair protein Msh6 isoform X1 [K08737]
* BRCA2 (116743061): breast cancer type 2 susceptibility protein isoform X1 [K08775]
* RAD51 (116749227): DNA repair protein RAD51 homolog 1 [K04482]
* 116752562: DNA repair protein RAD51 homolog 1-like [K04482]
* FASLG (116739025): tumor necrosis factor ligand superfamily member 6 [K04389]
* FAS (116741753): tumor necrosis factor receptor superfamily member 6 isoform X1 [K04390]
* FADD (116757390): FAS-associated death domain protein [K02373]
* CASP8 (116757029): caspase-8 isoform X1 [K04398; EC 3.4.22.61]
* BID (116761091): BH3-interacting domain death agonist isoform X1 [K04726]
* PMAIP1 (116739138): phorbol-12-myristate-13-acetate-induced protein 1 [K10131]
* BBC3 (116744488): bcl-2-binding component 3 [K10132]
* BCL2L11 (116764419): bcl-2-like protein 11 isoform X1 [K16341]
* 116752884: cytochrome c-like [K08738]
* 116759632: cytochrome c [K08738]
* 116762684: cytochrome c-like [K08738]
* 116749491: cytochrome c-like [K08738]
* 116756700: cytochrome c 2 [K08738]
* 116752326: cytochrome c [K08738]
* APAF1 (116760585): apoptotic protease-activating factor 1 isoform X1 [K02084]
* CASP7 (116742039): caspase-7 isoform X1 [K04397; EC 3.4.22.60]
* KEAP1 (116751263): kelch-like ECH-associated protein 1 [K10456]
* NFE2L2 (116756972): nuclear factor erythroid 2-related factor 2 isoform X1 [K05638]
* HMOX1 (116760927): heme oxygenase 1 [K00510; EC 1.14.14.18]
* NQO1 (116744682): LOW QUALITY PROTEIN: NAD(P)H dehydrogenase [quinone] 1 [K00355; EC 1.6.5.2]
* MGST2 (116754002): microsomal glutathione S-transferase 2 [K00799; EC 2.5.1.18]
* MGST1 (116760750): microsomal glutathione S-transferase 1 [K00799; EC 2.5.1.18]
* 116738854: glutathione S-transferase theta-3-like [K00799; EC 2.5.1.18]
* GSTA4 (116761811): glutathione S-transferase A4 isoform X1 [K00799; EC 2.5.1.18]
* 116739320: glutathione S-transferase theta-4 [K00799; EC 2.5.1.18]
* 116762838: glutathione S-transferase A2 [K00799; EC 2.5.1.18]
* GSTM3 (116757815): glutathione S-transferase Mu 3 [K00799; EC 2.5.1.18]
* GSTO1 (116741717): glutathione S-transferase omega-1 [K00799; EC 2.5.1.18]
* 116741718: glutathione S-transferase omega-2-like [K00799; EC 2.5.1.18]
* MGST3 (116742587): microsomal glutathione S-transferase 3 [K00799; EC 2.5.1.18]
* GSTP1 (116758573): glutathione S-transferase P [K23790; EC 2.5.1.18]
* 116758576: glutathione S-transferase P [K23790; EC 2.5.1.18]
* TXNRD1 (116760956): thioredoxin reductase 1, cytoplasmic isoform X1 [K22182; EC 1.8.1.9]
* TXNRD3 (116761825): thioredoxin reductase 3 isoform X1 [K22182; EC 1.8.1.9]
* TXNRD2 (116765086): thioredoxin reductase 2, mitochondrial isoform X1 [K22182; EC 1.8.1.9]
* VHL (116762025): von Hippel-Lindau disease tumor suppressor [K03871]
* 116749686: von Hippel-Lindau disease tumor supressor [K03871]
* ELOC (116742150): elongin-C [K03872]
* 116760220: elongin-B [K03873]
* 116754799: elongin-B [K03873]
* 116740440: elongin-B [K03873]
* ELOB (116740720): elongin-B [K03873]
* CUL2 (116749390): cullin-2 [K03870]
* EGLN2 (116743605): egl nine homolog 2 isoform X1 [K09592; EC 1.14.11.29]
* EGLN3 (116749704): egl nine homolog 3 [K09592; EC 1.14.11.29]
* EGLN1 (116741497): egl nine homolog 1 isoform X1 [K09592; EC 1.14.11.29]
* FH (116738941): fumarate hydratase, mitochondrial [K01679; EC 4.2.1.2]
* HIF1A (116748866): hypoxia-inducible factor 1-alpha isoform X1 [K08268]
* EPAS1 (116764537): endothelial PAS domain-containing protein 1 isoform X1 [K09095]
* ARNT (116750338): aryl hydrocarbon receptor nuclear translocator isoform X1 [K09097]
* ARNT2 (116748842): aryl hydrocarbon receptor nuclear translocator 2 isoform X1 [K15589]
* EP300 (116760164): histone acetyltransferase p300 [K04498; EC 2.3.1.48]
* CREBBP (116739511): CREB-binding protein [K04498; EC 2.3.1.48]
* SLC2A1 (116750851): solute carrier family 2, facilitated glucose transporter member 1 isoform X1 [K07299]
* JAG1 (116740302): protein jagged-1 isoform X1 [K06052]
* JAG2 (116749746): protein jagged-2 isoform X1 [K21635]
* DLL3 (116744176): delta-like protein 3 [K06051]
* DLL4 (116749020): delta-like protein 4 [K06051]
* DLL1 (116763800): delta-like protein 1 [K06051]
* NOTCH1 (116755204): neurogenic locus notch homolog protein 1 [K02599]
* NOTCH2 (116751643): neurogenic locus notch homolog protein 2 isoform X1 [K20994]
* NOTCH3 (116750838): neurogenic locus notch homolog protein 3 [K20995]
* NOTCH4 (116762717): neurogenic locus notch homolog protein 4 isoform X1 [K20996]
* HES1 (116753605): transcription factor HES-1 [K06054]
* HES5 (116750390): transcription factor HES-5 [K06055]
* HEY2 (116763743): hairy/enhancer-of-split related with YRPW motif protein 2 [K09091]
* HEYL (116758575): hairy/enhancer-of-split related with YRPW motif-like protein [K09091]
* HEY1 (116742759): hairy/enhancer-of-split related with YRPW motif protein 1 isoform X1 [K09091]
* FLT4 (116752252): vascular endothelial growth factor receptor 3 isoform X1 [K05097; EC 2.7.10.1]
* SHH (116759433): sonic hedgehog protein [K11988]
* PTCH1 (116755916): protein patched homolog 1 isoform X1 [K06225]
* SMO (116759667): smoothened homolog [K06226]
* KIF7 (116749658): kinesin-like protein KIF7 isoform X1 [K18806]
* SUFU (116741201): suppressor of fused homolog isoform X1 [K06229]
* GLI1 (116760105): zinc finger protein GLI1 isoform X1 [K16797]
* GLI2 (116757046): zinc finger protein GLI2 [K16798]
* GLI3 (116759841): transcriptional activator GLI3 [K06230]
* BMP2 (116740858): bone morphogenetic protein 2 isoform X1 [K21283]
* BMP4 (116749741): bone morphogenetic protein 4 [K04662]
* HHIP (116754618): hedgehog-interacting protein isoform X1 [K06231]
* PTCH2 (116744043): protein patched homolog 2 isoform X1 [K11101]
* AR (116747459): androgen receptor isoform X1 [K08557]
* HSP90AB1 (116761650): heat shock protein HSP 90-beta isoform X1 [K04079]
* HSP90AA1 (116749262): heat shock protein HSP 90-alpha [K04079]
* 116750427: LOW QUALITY PROTEIN: heat shock protein HSP 90-beta-like [K04079]
* HSP90B1 (116760340): LOW QUALITY PROTEIN: endoplasmin [K09487]

[Compounds on the reference map, across all species]
Hydrogen peroxide; DNA; Calcium cation; Fumarate; (S)-Malate; Diacylglycerol; Cholesterol; Androstenedione; Progesterone; Phosphatidate; Nitric oxide; Testosterone; 3',5'-Cyclic AMP; Prostaglandin E2; 1-Acyl-sn-glycerol 3-phosphate; Superoxide; Cortisol; Cortisone; Retinoate; Estradiol-17beta; Dehydroepiandrosterone; D-myo-Inositol 1,4,5-trisphosphate; Acrolein; Dihydrotestosterone; Phosphatidylinositol-3,4,5-trisphosphate; Flutamide; 9-cis-Retinoic acid; 2-Amino-1-methyl-6-phenylimidazo[4,5-b]pyridine; Hydroxyl radical; Hydroperoxyl radical; 4-Hydroxynonenal

[Related pathways]
* PPAR signaling pathway; MAPK signaling pathway; Calcium signaling pathway; cAMP signaling pathway; Cytokine-cytokine receptor interaction; HIF-1 signaling pathway; Cell cycle; p53 signaling pathway; mTOR signaling pathway; PI3K-Akt signaling pathway; Apoptosis; Wnt signaling pathway; Notch signaling pathway; Hedgehog signaling pathway; TGF-beta signaling pathway; VEGF signaling pathway; Focal adhesion; ECM-receptor interaction; Adherens junction; JAK-STAT signaling pathway; Estrogen signaling pathway
